Subunit: ASB2
Organism: Homo sapiens

Predicted complexes listed under this subunit:
DCUN1D3, ASB2, SPATA7 [hu.MAP3]
DCUN1D3, ASB2 [hu.MAP2, hu.MAP3]